Organism: Thioclava indica. Proteins placed by automatic annotation (unreviewed entries).

Sub-pathway: glycine from L-serine
Step 1 of 1: glycine hydroxymethyltransferase (EC 2.1.2.1). Genes: glyA (DT23_11495, A0A074JZE3)
  (6R)-5,10-methylene-5,6,7,8-tetrahydrofolate + glycine + H2O = (6S)-5,6,7,8-tetrahydrofolate + L-serine [RHEA:15481]

Pathway: glycine biosynthesis (amino-acid biosynthesis) in Thioclava indica.
